PpGpp biosynthesis in Bacillus aerolatus

Class: Purine metabolism. Proteins placed by automatic annotation (unreviewed entries).

Sub-pathway: ppGpp from GTP
Step 1 of 2: GTP diphosphokinase (EC 2.7.6.5). Genes: F9802_00450 (A0A6I1FN20)
  GTP + ATP = guanosine 3'-diphosphate 5'-triphosphate + AMP [RHEA:22088]

Not placed at a step:
Other members. Genes: F9802_15705 (A0A6I1FGU5)
